Protoheme biosynthesis in Clavibacter phaseoli

Class: Porphyrin-containing compound metabolism. Proteins placed by automatic annotation (unreviewed entries).

Member: coproporphyrinogen III oxidase (coproporphyrin-forming) (EC 1.3.3.15). Genes: hemG (ITJ42_06020, A0A8I0SJ86)
  coproporphyrinogen III + 3 O2 = coproporphyrin III + 3 H2O2 [RHEA:43436]
Member: coproporphyrin ferrochelatase (EC 4.99.1.9). Genes: cpfC (ITJ42_05985, A0A8I0S770)
  Fe-coproporphyrin III + 2 H(+) = coproporphyrin III + Fe(2+) [RHEA:49572]
